MapMan bin: Protein modification > methylation > glutamate O-carboxy-methyltransferase
Species: Punica granatum
Database: MapMan bin assignment (PLAZA 5.0)
Identifier: 18.10.1
Parent bin: Protein modification > methylation

Genes assigned to this bin (1):
- PGR042G2428
